# Glycine, serine and threonine metabolism - Staphylococcus nepalensis
KEGG pathway snl00260
Organism: Staphylococcus nepalensis (Prokaryotes > Bacteria > Bacilli > Staphylococcus)
Projected from a reference pathway through KEGG orthologs, so not all of it need apply to this organism.
Class: Metabolism > Amino acid metabolism

## Threonine biosynthesis, aspartate => homoserine => threonine (module M00018, complete in this genome)
Step 1: L-Aspartate => 4-Phospho-L-aspartate. ATP + L-Aspartate <=> ADP + 4-Phospho-L-aspartate (R00480, EC 2.7.2.4). Catalysed by aspartate kinase: BJD96_07325, BJD96_08035.
Step 2: 4-Phospho-L-aspartate => L-Aspartate 4-semialdehyde. L-Aspartate 4-semialdehyde + Orthophosphate + NADP+ <=> 4-Phospho-L-aspartate + NADPH + H+ (R02291, EC 1.2.1.11). Catalysed by aspartate-semialdehyde dehydrogenase: BJD96_07320.
Step 3: L-Aspartate 4-semialdehyde <=> L-Homoserine. L-Homoserine + NAD+ <=> L-Aspartate 4-semialdehyde + NADH + H+ (R01773, EC 1.1.1.3). Catalysed by homoserine dehydrogenase: BJD96_08030. Alternatively: L-Homoserine + NADP+ <=> L-Aspartate 4-semialdehyde + NADPH + H+ (R01775, EC 1.1.1.3). Catalysed by homoserine dehydrogenase: BJD96_08030.
Step 4: L-Homoserine => O-Phospho-L-homoserine. ATP + L-Homoserine <=> ADP + O-Phospho-L-homoserine (R01771, EC 2.7.1.39). Catalysed by homoserine kinase: BJD96_08020.
Step 5: O-Phospho-L-homoserine => L-Threonine. O-Phospho-L-homoserine + H2O <=> L-Threonine + Orthophosphate (R01466, EC 4.2.3.1). Catalysed by threonine synthase: BJD96_08025.

## Betaine biosynthesis, choline => betaine (module M00555, complete in this genome)
Step 1: Choline => Betaine aldehyde. Choline + Acceptor <=> Betaine aldehyde + Reduced acceptor (R01025, EC 1.1.99.1). Catalysed by choline dehydrogenase: BJD96_01420.
Step 2: Betaine aldehyde => Betaine. Betaine aldehyde + NAD+ + H2O <=> Betaine + NADH + 2 H+ (R02565, EC 1.2.1.8). Catalysed by betaine-aldehyde dehydrogenase: BJD96_01415. Alternatively: Betaine aldehyde + NADP+ + H2O <=> Betaine + NADPH + 2 H+ (R02566, EC 1.2.1.8). Catalysed by betaine-aldehyde dehydrogenase: BJD96_01415.

## Glycine cleavage system (module M00621, complete in this genome)
Step 1: Glycine + Lipoylprotein <=> [Protein]-S8-aminomethyldihydrolipoyllysine + CO2 (R03425, EC 1.4.4.2). Catalysed by glycine cleavage system P protein (glycine dehydrogenase) subunit 1: BJD96_06670; glycine cleavage system P protein (glycine dehydrogenase) subunit 2: BJD96_06675.
Step 2: [Protein]-S8-aminomethyldihydrolipoyllysine + Tetrahydrofolate <=> Dihydrolipoylprotein + 5,10-Methylenetetrahydrofolate + Ammonia (R04125, EC 2.1.2.10). Catalysed by glycine cleavage system T protein (aminomethyltransferase): BJD96_06665.
Step 3: Dihydrolipoylprotein => Lipoylprotein. Dihydrolipoylprotein + NAD+ <=> Lipoylprotein + NADH + H+ (R03815, EC 1.8.1.4). Catalysed by dihydrolipoyl dehydrogenase: BJD96_06760, BJD96_09445.
Step 4: From the substrate of step 2: Glycine + Tetrahydrofolate => Ammonia + 5,10-Methylenetetrahydrofolate. Glycine + Tetrahydrofolate + NAD+ <=> 5,10-Methylenetetrahydrofolate + Ammonia + CO2 + NADH + H+ (R01221, EC 1.4.1.27). Catalysed by glycine cleavage system P protein (glycine dehydrogenase) subunit 1: BJD96_06670; glycine cleavage system P protein (glycine dehydrogenase) subunit 2: BJD96_06675; dihydrolipoyl dehydrogenase: BJD96_06760, BJD96_09445; glycine cleavage system T protein (aminomethyltransferase): BJD96_06665.

## Betaine degradation, bacteria, betaine => pyruvate (module M00975, partly present)
Step 1: Betaine => N,N-Dimethylglycine. Reaction R13016. No gene is listed for this step.
Step 2: N,N-Dimethylglycine => Sarcosine. Reaction R01564 or R01565 or R13028. No gene is listed for this step.
Step 3: Sarcosine => Glycine. Sarcosine + H2O + Oxygen <=> Glycine + Formaldehyde + Hydrogen peroxide (R00610, EC 1.5.3.1). Catalysed by sarcosine oxidase: BJD96_13465.
Step 4: Glycine <=> L-Serine. 5,10-Methylenetetrahydrofolate + Glycine + H2O <=> Tetrahydrofolate + L-Serine (R00945, EC 2.1.2.1). Catalysed by glycine hydroxymethyltransferase: BJD96_04235.
Step 5: L-Serine => Pyruvate. L-Serine <=> Pyruvate + Ammonia (R00220, EC 4.3.1.17, 4.3.1.19). Catalysed by L-serine dehydratase: BJD96_08550, BJD96_08555; threonine dehydratase: BJD96_04540.

## Further reactions
3-Phospho-D-glycerate <=> 3-Phosphonooxypyruvate. 3-Phospho-D-glycerate + NAD+ <=> 3-Phosphonooxypyruvate + NADH + H+ (R01513, EC 1.1.1.95). Catalysed by D-3-phosphoglycerate dehydrogenase / 2-oxoglutarate reductase: BJD96_05755.
Glycine <=> L-2-Amino-3-oxobutanoic acid. Acetyl-CoA + Glycine <=> CoA + L-2-Amino-3-oxobutanoic acid (R00371, EC 2.3.1.29). Catalysed by glycine C-acetyltransferase: BJD96_12285.
L-Threonine => 2-Oxobutanoate. L-Threonine <=> 2-Oxobutanoate + Ammonia (R00996, EC 4.3.1.19). Catalysed by threonine dehydratase: BJD96_04540.
D-Serine <=> Pyruvate. D-Serine <=> Pyruvate + Ammonia (R00221, EC 4.3.1.18). Catalysed by D-serine dehydratase: BJD96_02530.
L-Serine => L-Tryptophan. L-Serine + Indoleglycerol phosphate <=> L-Tryptophan + D-Glyceraldehyde 3-phosphate + H2O (R02722, EC 4.2.1.20). Catalysed by tryptophan synthase alpha chain: BJD96_07465; tryptophan synthase beta chain: BJD96_07470.
D-Glycerate => 2-Phospho-D-glycerate. D-Glycerate + ATP <=> 2-Phospho-D-glycerate + ADP (R08572, EC 2.7.1.165). Catalysed by glycerate 2-kinase: BJD96_01315, BJD96_11150.
2-Phospho-D-glycerate <=> 3-Phospho-D-glycerate (R01518, EC 5.4.2.11, 5.4.2.12). Catalysed by 2,3-bisphosphoglycerate-dependent phosphoglycerate mutase: BJD96_02720, BJD96_13135; 2,3-bisphosphoglycerate-independent phosphoglycerate mutase: BJD96_10960.

## Modules complete in this genome
Threonine biosynthesis, aspartate => homoserine => threonine (M00018)
Betaine biosynthesis, choline => betaine (M00555)
Glycine cleavage system (M00621)
